Organism: Salipiger profundus. Proteins placed by automatic annotation (unreviewed entries).

Sub-pathway: (S)-malate from isocitrate
Step 2 of 2: malate synthase (EC 2.3.3.9). Genes: glcB (Ga0080559_TMP640, A0A1U7D035)
  glyoxylate + acetyl-CoA + H2O = (S)-malate + CoA + H(+) [RHEA:18181]

Pathway: glyoxylate cycle (carbohydrate metabolism) in Salipiger profundus.
